(7Z,10Z,13Z)-hexadecatrienoate biosynthesis

Organism: Zea mays Il14H
Source: MaizeGDB_E2P2_Il14H E2P2 pathway table (computationally predicted pathway/genome database)

Identifier: PWY-7590
Pathway class: Polyunsaturated Fatty Acid Biosynthesis
Evidence in the reference record: computational

Summary (from the reference record of this pathway):
Plants that accumulate (7Z,10Z,13Z)-hexadeca-7,10,13-trienoate are termed 16:3 plants and include Brassica napus (rape), Spinacia oleracea (spinach), and Arabidopsis thaliana. In these plants, (7Z,10Z,13Z)-hexadeca-7,10,13-trienoate is the second-most-abundant fatty acid after α-linolenate, and can comprise up to 30% of the total fatty acid [PMID 3741384]. This polyunsaturated fatty acid is confined to the sn-2 position of monogalactosyldiacylglycerol (MGDG) and is a functional component of thylakoid membranes. (7Z,10Z,13Z)-Hexadecatrienoate is produced from palmitate which is incorporated into the lipid in a three-step desaturation pathway. The three desaturation reactions are catalyzed sequentially by ADS3, FAD6 [PMID 15377388], and FAD7 [PMID 8226956] or FAD8 [PMID 12232435].

Reactions in order:
1. a [glycerolipid]-palmitate + dioxygen + 2 reduced ferredoxin [iron-sulfur] cluster + 2 H+ => a [glycerolipid]-(7Z)-hexadecenoate + 2 H2O + 2 oxidized ferredoxin [iron-sulfur] cluster (EC 1.14.19.42; RXN-16048)
   no enzyme is linked to this step in the database
2. a [glycerolipid]-(7Z)-hexadecenoate + 2 reduced ferredoxin [iron-sulfur] cluster + dioxygen + 2 H+ => a [glycerolipid]-(7Z,10Z)-hexadecadienoate + 2 oxidized ferredoxin [iron-sulfur] cluster + 2 H2O (EC 1.14.19.23; RXN-16047)
   enzyme: acyl-lipid (n+3)-(Z)-desaturase (ferredoxin), encoded by Zm00028ab041760
3. a [glycerolipid]-(7Z,10Z)-hexadecadienoate + dioxygen + 2 reduced ferredoxin [iron-sulfur] cluster + 2 H+ => a [glycerolipid]-(7Z,10Z,13Z)-hexadecatrienoate + 2 H2O + 2 oxidized ferredoxin [iron-sulfur] cluster (EC 1.14.19.35; RXN-16049)
   enzyme: sn-2 acyl-lipid omega-3 desaturase (ferredoxin), encoded by Zm00028ab013660, Zm00028ab114180, Zm00028ab407190

Genes (4): Zm00028ab041760, Zm00028ab013660, Zm00028ab114180, Zm00028ab407190
